Pathway: Ribosome - Thermoproteus tenax
KEGG pathway ttn03010
Organism: Thermoproteus tenax (Prokaryotes > Archaea > Thermoproteota > Thermoproteus)
Genes are placed on KEGG's reference pathway by orthology. The organism may not use every step.
Class: Genetic Information Processing > Translation

Genes
TTX_rRNA_16S: 16S small ribosomal RNA [K01977]
TTX_rRNA_23S: 23S large subunit ribosomal RNA [K01980]
TTX_rRNA_5S: 5S ribosomal RNA [K01985]
rps3ae (TTX_0716): 30S ribosomal protein S3ae [K02984]
rps4e (TTX_2098): 30S ribosomal protein S4e [K02987]
rps6e (TTX_0099): 30S ribosomal protein S6e [K02991]
rps8e (TTX_2084): 30S ribosomal protein S8e [K02995]
rps17e (TTX_1925): 30S ribosomal protein S17e [K02962]
rps19e (TTX_0582): Ribosomal protein S19e [K02966]
rps24e (TTX_0913): 30S ribosomal protein S24e [K02974]
rps25e (TTX_0177): 30S ribosomal protein S25e [K02975]
rps26e (TTX_0164): 30S ribosomal protein S26e [K02976]
rps27e (TTX_0576): Ribosomal protein S27e [K02978]
rps27ae (TTX_0912): 30S ribosomal protein S27ae [K02977]
rps28e (TTX_2001): 30S ribosomal protein S28e [K02979]
rpS30e (TTX_0151): 30S ribosomal S30e protein [K02983]
rps30e (TTX_0161): 30S ribosomal S30e protein [K02983]
rps2p (TTX_1898): 30S ribosomal protein S2p [K02967]
rps3p (TTX_1554): 30S ribosomal protein S3p [K02982]
rps4p (TTX_1563): 30S ribosomal protein S4p [K02986]
rps5p (TTX_1410): ribosomal protein S5p/L7e [K02988]
rps7p (TTX_1852): putative secreted protein [K02992]
rps8p (TTX_1817): 30S ribosomal protein S8p [K02994]
rps9p (TTX_1669): 30S ribosomal protein S9p [K02996]
rps10p (TTX_0012): Ribosomal protein S10p [K02946]
rps11p (TTX_1650): 30S ribosomal protein S11p [K02948]
rps12p (TTX_1673): 30S ribosomal protein S12p [K02950]
rps13p (TTX_1562): 30S ribosomal protein S13p [K02952]
rps14p (TTX_1816): putative 30S ribosomal protein S14p [K02954]
rps15p (TTX_0719): 30S ribosomal protein S15p [K02956]
rps17p (TTX_1530): 30S ribosomal protein S17p [K02961]
rps19p (TTX_1529): 30S ribosomal protein S19p [K02965]
rpl4p (TTX_1741): putative secreted protein [K02930]
rpl7ae (TTX_1999): 50S ribosomal protein L7ae [K02936]
rpl10p (TTX_0511): 50S ribosomal protein L10p [K02866]
rpl13e (TTX_1480): ribosomal protein L13e fused to a ribosomal protein L15-like domain [K02873]
rpl14e (TTX_1857): putative 50S ribosomal protein L14e [K02875]
rpl15e (TTX_0936): 50S ribosomal protein L15e [K02877]
rpl18e (TTX_1671): 50S ribosomal protein L18e [K02883]
rplxa (TTX_1811): putative 50S ribosomal protein LXa [K02944]
rpl19e (TTX_1825): putative 50S ribosomal protein L19e [K02885]
rpl21e (TTX_2081): 50S ribosomal protein L21e [K02889]
rpl24e (TTX_2000): putative 50S ribosomal protein L24e [K02896]
rpl30e (TTX_1675): 50S ribosomal protein L30e [K02908]
rpl31e (TTX_0585): Ribosomal protein L31e [K02910]
rpl32e (TTX_1822): putative 50S ribosomal protein L32e [K02912]
rpl34e (TTX_1989): 50S ribosomal protein L34e [K02915]
rpl37e (TTX_1917a): Ribosomal protein L37E [K02922]
rpl37ae (TTX_0822): 50S ribosomal protein L37ae [K02921]
rpl38e (TTX_1505): 50S ribosomal protein L38e [K02923]
rpl39e (TTX_0584a): ribosomal protein L39e [K02924]
rpl40e (TTX_2018): putative 50S ribosomal protein L40e [K02927]
rpl44e (TTX_0575): Ribosomal protein L44e [K02929]
rpl1p (TTX_1805): 50S ribosomal protein L1p [K02863]
rpl2p (TTX_1894): 50S ribosomal protein L2p [K02886]
rpl3p (TTX_1742): 50S ribosomal protein L3p [K02906]
rpl5p (TTX_0298a): 50S ribosomal protein L5p [K02931]
rpl6p (TTX_1424): 50S ribosomal protein L6p/L9e [K02933]
rpl10e (TTX_1804): 50S ribosomal protein L10e [K02864]
rpl11p (TTX_1806): 50S ribosomal protein L11p [K02867]
rpl12p (TTX_1506): 50S ribosomal protein L12p [K02869]
rpl13p (TTX_1670): 50S ribosomal protein L13p [K02871]
rpl (TTX_1628): 50S ribosomal protein L14p [K02874]
rpl15p (TTX_1415): putative secreted protein [K02876]
rpl18p (TTX_1826): 50S ribosomal protein L18p [K02881]
rpl22p (TTX_1500): Ribosomal protein L22p [K02890]
rpl2p (TTX_1740): 50S ribosomal protein L23p [K02892]
rpl24p (TTX_0951): 50S ribosomal protein L24p [K02895]
rpl29p (TTX_1553): putative secreted protein [K02904]
rpl30p (TTX_1409): ribosomal protein L30p/L7e [K02907]
